Organism: Vitis vinifera

Inferred computationally, by protein orthology, from the curated rice pathway; names of forms and residue numbers follow that pathway's proteins.

Steps (the source gives no order):

Step 1. Formation of L-Gln from L-Glu in cytosol
Equation: NH3 + ATP + L-Glu -> ADP + L-Gln + Pi
Compartment: cytosol
Catalyst: glutamate-ammonia ligase, glutamine synthetase activity (EC 6.3.1.2)
Where:
  L-Glu = L-glutamate(1-)
  L-Gln = L-glutamine zwitterion
  glutamate-ammonia ligase = any of Homologues of glutamate-ammonia ligase, Vitvi14g00791
  Homologues of glutamate-ammonia ligase = any of Vitvi17g00160, Vitvi01g00175
Leads on, in another pathway, to: L-glutamine+2-oxaloglutarate+ 2 reduced ferredoxins->2 L-glutamate+2 oxidized ferredoxins; glutamate synthesis (NADH dependent) plastidic

Step 2. Formation of L-Gln from L-Glu in plastid
Equation: ATP + L-Glu + NH3 -> ADP + L-Gln + Pi
Compartment: plastid stroma
Catalyst: Homologues of glutamate-ammonia ligase, glutamine synthetase activity (EC 6.3.1.2)
Leads on, in another pathway, to: Conversion of L-Gln to L-Glu catalyzed by NADH-GOGAT; Conversion of L-Gln to L-Glu catalyzed by Fd-GOGAT

Members (5): Vitvi01g00175, Vitvi05g00403, Vitvi07g00187, Vitvi14g00791, Vitvi17g00160

These steps make up the pathway: Glutamine biosynthesis I
Plant Reactome R-VVN-1119293; GO: L-glutamine biosynthetic process (GO:1901704)

Part of: Amino acid biosynthesis